Polypeptide chain elongation in Gordonibacter pamelaeae

Class: Protein biosynthesis. Proteins placed by automatic annotation (unreviewed entries).

Other members. Genes: efp (C1877_10400, A0A369LX67)
